Tetrahydrofolate biosynthesis in Paenibacillus cellulosilyticus

Class: Cofactor biosynthesis. Proteins placed by automatic annotation (unreviewed entries).

Sub-pathway: 2-amino-4-hydroxy-6-hydroxymethyl-7,8-dihydropteridine diphosphate from 7,8-dihydroneopterin triphosphate
Step 3 of 4: dihydroneopterin aldolase (EC 4.1.2.25). Genes: DFQ01_12399 (A0A2V2YPJ0)
  7,8-dihydroneopterin = 6-hydroxymethyl-7,8-dihydropterin + glycolaldehyde [RHEA:10540]
Step 4 of 4: 2-amino-4-hydroxy-6-hydroxymethyldihydropteridine diphosphokinase (EC 2.7.6.3). Genes: DFQ01_123100 (A0A2V2YNL5)
  6-hydroxymethyl-7,8-dihydropterin + ATP = (7,8-dihydropterin-6-yl)methyl diphosphate + AMP + H(+) [RHEA:11412]

Sub-pathway: 7,8-dihydrofolate from 2-amino-4-hydroxy-6-hydroxymethyl-7,8-dihydropteridine diphosphate and 4-aminobenzoate
Step 1 of 2: dihydropteroate synthase (EC 2.5.1.15). Genes: DFQ01_12398 (A0A2V2YXC4)
  (7,8-dihydropterin-6-yl)methyl diphosphate + 4-aminobenzoate = 7,8-dihydropteroate + diphosphate [RHEA:19949]

Sub-pathway: 5,6,7,8-tetrahydrofolate from 7,8-dihydrofolate
Step 1 of 1: dihydrofolate reductase (EC 1.5.1.3). Genes: DFQ01_11272 (A0A2V2YVB0)
  (6S)-5,6,7,8-tetrahydrofolate + NADP(+) = 7,8-dihydrofolate + NADPH + H(+) [RHEA:15009]
